Bile acid biosynthesis in Acipenser ruthenus

Class: Lipid metabolism. Proteins placed by automatic annotation (unreviewed entries).

Other members. Genes: EOD39_6392 (A0A444UA65), EOD39_1482 (A0A444UB77)
